# Chromatin organisation > chromatin structure > structure modulation

Organism: Chlamydomonas reinhardtii
Source: MapMan bin assignment (PLAZA 5.0)

Chromatin organisation > chromatin structure > structure modulation > regulatory factor (DEK) (1):
- CHLRE_12g513150v5 (uncharacterized protein)

Identifier: 12.1.4
Parent bin: Chromatin organisation > chromatin structure
Child terms with annotated genes: Chromatin organisation > chromatin structure > structure modulation > regulatory factor (DEK) (1)
